Gut microbiome atlas model msp_0695: Lysine degradation
Organism: unclassified Rhodospirillales (metagenomic species pangenome msp_0695)
3 reactions.
The model file names no subsystems; reactions are grouped by the subsystem or pathway that their identifiers have in BiGG, VMH, KEGG or MetaCyc, so a group may be only a fragment of its pathway.

1. L-Lysine 2,3-aminomutase (rxn00321), EC 5.4.3.2
   L-Lysine <-> L-beta-Lysine  (cytosol)

2. 4-Trimethylammoniobutanal:NAD+ 1-oxidoreductase (rxn02350), EC 1.2.1.3, 1.2.1.47
   H2O + NAD + 4-Trimethylammoniobutanal -> NADH + 2 H+ + gamma-butyrobetaine  (cytosol)

3. 5,10-Methylenetetrahydrofolate:glycine hydroxymethyltransferase (rxn02351), EC 2.1.2.1, 4.1.2.-
   Glycine + 4-Trimethylammoniobutanal <-> 3-Hydroxy-N6,N6,N6-trimethyl-L-lysine  (cytosol)